Organism: Populus trichocarpa
Source: MapMan bin assignment (PLAZA 5.0)

Adenosine deamination (3):
LOC18104268 LOC7464922 LOC7474728

Histidine-tRNA maturation (1):
LOC7466188

TRNA-derived fragment biogenesis (6):
LOC7460690, LOC7460691, LOC7469363, LOC7481583, LOC7481584, LOC7497379

N6-threonylcarbamoylation (11):
LOC7488149, LOC7475179, LOC7464693, Potri.007G129400, LOC7488890, LOC7480688, LOC7461608, LOC7496405, LOC7495786, LOC18097790, LOC18106910

Pseudouridylation (16):
LOC18095326, LOC18098356, LOC18098950, LOC18104013, LOC18107859, LOC18111171, LOC7454741, LOC7457559, LOC7457877, LOC7468747, LOC7481646, LOC7485628, LOC7485629, LOC7490609, LOC7496900, LOC7497427

Dihydrouridylation (4):
LOC7480072, LOC7482287, LOC7483096, LOC7494292

Thiolation (6):
LOC7456324, LOC7470804, LOC7473621, LOC7477123, LOC7496938, Potri.005G095300

Methylthiolation (1):
- LOC18104409 (uncharacterized LOC18104409)

TRNA methylation (26):
LOC18094554 LOC7464687 LOC7480595 LOC18094804 LOC7490197 LOC7479683 LOC7481431 LOC18107635 LOC7482635 LOC7486599 LOC18107553 LOC112324948 Potri.003G022650 LOC7455223 LOC7460491 LOC7473017 LOC7463648 LOC7468401 LOC18100777 LOC7493960 LOC7470683 LOC7491136 LOC7495155 LOC7495129 LOC18103387
LOC18107341

MRNA methylation (24):
- LOC7491036 (YTH domain-containing protein ECT2)
- LOC7460447 (FKBP12-interacting protein of 37 kDa)
- LOC7463565 (YTH domain-containing protein ECT2)
- LOC7484922 (N6-adenosine-methyltransferase non-catalytic subunit MTB)
- LOC7497296 (YTH domain-containing protein ECT4)
- LOC7488085 (protein virilizer homolog)
- LOC18111284 (N6-mAMP deaminase)
- LOC7462134 (YTH domain-containing protein ECT1)
- LOC7468036 (E3 ubiquitin-protein ligase HAKAI homolog)
- LOC7457687 (YTH domain-containing protein ECT2)
- LOC7454525 (N6-adenosine-methyltransferase non-catalytic subunit MTB)
- LOC18098317 (YTH domain-containing protein ECT1)
- LOC7480182 (RNA demethylase ALKBH9B)
- LOC18107886 (YTH domain-containing protein ECT1)
- LOC18099202 (RNA demethylase ALKBH9B)
- LOC18111170 (YTH domain-containing protein ECT4)
- LOC7464572 (YTH domain-containing protein ECT4)
- LOC7498232 (YTH domain-containing protein ECT4)
- LOC7457987 (RNA demethylase ALKBH10B)
- LOC7460545 (YTH domain-containing protein ECT4)
- LOC7485524 (YTH domain-containing protein ECT3)
- LOC7477828 (N6-adenosine-methyltransferase MT-A70-like)
- LOC7468129 (YTH domain-containing protein ECT4)
- LOC7497755 (YTH domain-containing protein ECT4)

Acetylation (4):
LOC7456272 LOC7467389 LOC7467981 LOC7477135

MapMan bin: RNA processing > RNA modification
Identifier: 16.5
Parent bin: RNA processing
Child terms with annotated genes: RNA processing > RNA modification > adenosine deamination (3); RNA processing > RNA modification > histidine-tRNA maturation (1); RNA processing > RNA modification > tRNA-derived fragment biogenesis (6); RNA processing > RNA modification > N6-threonylcarbamoylation (11); RNA processing > RNA modification > pseudouridylation (16); RNA processing > RNA modification > dihydrouridylation (4); RNA processing > RNA modification > thiolation (6); RNA processing > RNA modification > methylthiolation (1); RNA processing > RNA modification > tRNA methylation (26); RNA processing > RNA modification > mRNA methylation (24); RNA processing > RNA modification > acetylation (4)
